Organism: Aegilops tauschii
Source: MapMan bin assignment (PLAZA 5.0)

Component CAF1a/FAS1 (1):
AET5Gv20770400

Component CAF1b/FAS2 (1):
AET7Gv20804800

Component CAF1c/MSI (3):
AET5Gv20878800, AET5Gv20763700, AET3Gv20612200

MapMan bin: Chromatin organisation > histone chaperone activities > CAF1 histone chaperone complex
Identifier: 12.2.1
Parent bin: Chromatin organisation > histone chaperone activities
Child terms with annotated genes: Chromatin organisation > histone chaperone activities > CAF1 histone chaperone complex > component CAF1a/FAS1 (1); Chromatin organisation > histone chaperone activities > CAF1 histone chaperone complex > component CAF1b/FAS2 (1); Chromatin organisation > histone chaperone activities > CAF1 histone chaperone complex > component CAF1c/MSI (3)
